L-methionine biosynthesis via salvage pathway in Parolsenella catena

Class: Amino-acid biosynthesis. Proteins placed by automatic annotation (unreviewed entries).

Other members. Genes: mtnN (Pcatena_11490, A0A3G9K688)
